superpathway of pyrimidine deoxyribonucleotides de novo biosynthesis

Organism: Solanum pennellii
Source: SpennelliiCyc enzyme list, placed on PMN pathways by enzyme name (computationally predicted pathway/genome database)

Steps:
[UMP biosynthesis I]
1. 2 ATP + L-glutamine + hydrogen carbonate + H2O => L-glutamate + carbamoyl phosphate + 2 ADP + phosphate + 2 H+ (EC 6.3.5.5; CARBPSYN-RXN)
   enzyme: carbamoyl phosphate synthetase, encoded by Sopen06g031760, Sopen03g034620, Sopen10g006850, Sopen10g006870
2. L-aspartate + carbamoyl phosphate => H+ + N-carbamoyl-L-aspartate + phosphate (EC 2.1.3.2; ASPCARBTRANS-RXN)
   enzyme: aspartate carbamoyltransferase, encoded by Sopen11g002250
3. H+ + N-carbamoyl-L-aspartate => (S)-dihydroorotate + H2O (EC 3.5.2.3; DIHYDROOROT-RXN)
   enzyme: dihydroorotase, encoded by Sopen02g021070
4. an electron-transfer quinone + (S)-dihydroorotate [in] => an electron-transfer quinol + orotate [in] (EC 1.3.5.2; DIHYDROOROTATE-DEHYDROGENASE-RXN; location: inner membrane (sensu Gram-negative Bacteria))
   enzyme: dihydroorotate dehydrogenase, encoded by Sopen01g003810
5. 5-phospho-α-D-ribose 1-diphosphate + orotate => orotidine 5'-phosphate + diphosphate (EC 2.4.2.10; OROPRIBTRANS-RXN)
   enzyme: orotate phosphoribosyltransferase, encoded by Sopen11g027550
6. orotidine 5'-phosphate + H+ => UMP + CO2 (EC 4.1.1.23; OROTPDECARB-RXN)
   enzyme: orotidine-5'-phosphate decarboxylase, encoded by Sopen11g027550
[UTP and CTP de novo biosynthesis]
7. ATP + UMP => ADP + UDP (EC 2.7.4.22, 2.7.4.14; RXN-12002)
   enzyme: UMP kinase, encoded by Sopen08g025880, Sopen09g003640, Sopen03g020810, Sopen03g023410, Sopen01g035340
8. ATP + UDP => ADP + UTP (EC 2.7.4.6; UDPKIN-RXN)
   no enzyme is linked to this step in the database
9. ATP + UTP + L-glutamine + H2O => 2 H+ + ADP + phosphate + CTP + L-glutamate (EC 6.3.4.2; CTPSYN-RXN)
   enzyme: CTP synthetase, encoded by Sopen01g042080, Sopen01g052830, Sopen02g026850, Sopen02g033630, Sopen02g033700, Sopen02g033740, Sopen01g025830, Sopen01g031430
[pyrimidine deoxyribonucleotides de novo biosynthesis I]
10. UDP + a reduced thioredoxin => dUDP + an oxidized thioredoxin + H2O (EC 1.17.4.1; UDPREDUCT-RXN)
   enzyme: ribonucleoside-diphosphate reductase, encoded by Sopen08g013450, Sopen02g038790, Sopen04g006180, Sopen04g022760, Sopen01g031990
11. ATP + dUDP => ADP + dUTP (EC 2.7.4.6; DUDPKIN-RXN)
   no enzyme is linked to this step in the database
12. dUTP + H2O => H+ + dUMP + diphosphate (EC 3.6.1.23, 3.6.1.9; DUTP-PYROP-RXN)
   enzyme: dUTP diphosphatase, encoded by Sopen01g043550, Sopen07g017870, Sopen02g006620, Sopen04g033830, Sopen01g041550
13. a 5,10-methylenetetrahydrofolate + dUMP => dTMP + a 7,8-dihydrofolate (EC 2.1.1.45; THYMIDYLATESYN-RXN)
   enzyme: thymidylate synthase, encoded by Sopen01g052030
14. ATP + dTMP => ADP + dTDP (EC 2.7.4.12, 2.7.4.13, 2.7.4.9; DTMPKI-RXN)
   enzyme: dTMP kinase, encoded by Sopen07g024440, Sopen05g031810
15. ATP + dTDP => ADP + dTTP (EC 2.7.4.6; DTDPKIN-RXN)
   no enzyme is linked to this step in the database
16. H2O + CTP => H+ + phosphate + CDP (EC 3.6.1.15; RXN-12195)
   no enzyme is linked to this step in the database
17. CDP + a reduced thioredoxin => dCDP + an oxidized thioredoxin + H2O (EC 1.17.4.1; CDPREDUCT-RXN)
   enzyme: ribonucleoside-diphosphate reductase, encoded by Sopen08g013450, Sopen02g038790, Sopen04g006180, Sopen04g022760, Sopen01g031990
18. ATP + dCDP => ADP + dCTP (EC 2.7.4.6; DCDPKIN-RXN)
   no enzyme is linked to this step in the database

Genes (34): Sopen06g031760, Sopen03g034620, Sopen10g006850, Sopen10g006870, Sopen11g002250, Sopen02g021070, Sopen01g003810, Sopen11g027550, Sopen08g025880, Sopen09g003640, Sopen03g020810, Sopen03g023410, Sopen01g035340, Sopen01g042080, Sopen01g052830, Sopen02g026850, Sopen02g033630, Sopen02g033700, Sopen02g033740, Sopen01g025830, Sopen01g031430, Sopen08g013450, Sopen02g038790, Sopen04g006180, Sopen04g022760, Sopen01g031990, Sopen01g043550, Sopen07g017870, Sopen02g006620, Sopen04g033830, Sopen01g041550, Sopen01g052030, Sopen07g024440, Sopen05g031810

Identifier: PWY-7211
Pathway class: Pyrimidine Deoxyribonucleotide De Novo Biosynthesis
Sub-pathways: UTP and CTP de novo biosynthesis; UMP biosynthesis I; superpathway of pyrimidine ribonucleotides de novo biosynthesis; pyrimidine deoxyribonucleotides de novo biosynthesis I
Linked pathways: L-glutamine -> L-glutamine biosynthesis I; L-aspartate -> L-aspartate biosynthesis

Summary (from the reference record of this pathway):
General Background Pyrimidine and purine nucleoside triphosphates are the activated precursors of DNA and RNA. The pyrimidine deoxyribonucleoside triphosphate dCTP and dTTP are incorporated into DNA while the ribonucleoside triphosphates CTP and UTP are incorporated into RNA. In addition, their diphosphates form activated derivatives of other molecules, such as UDP-α-D-glucose, CMP-3-deoxy-β-D-manno-octulosonate and dTDP-α-D-fucopyranose, for use in biosynthesis of polysaccharides, glycoproteins and phospholipids [PMID 9576794, 12369616, 16024685, 16669783]. In addition to de novo biosynthesis, salvage pathways reutilize exogenous free bases and nucleosides and some of the resulting pyrimidine nucleotides can enter the de novo biosynthesis pathways (see pyrimidine ribonucleosides salvage I, pyrimidine nucleobases salvage I and pyrimidine deoxyribonucleosides salvage). The de novo biosynthetic pathways consume relatively large amounts of high energy phosphate and reducing power, and thus organisms prefer to use salvage pathways when possible. However, the de novo biosynthetic pathways are necessary when exogenous precursors are limiting. In order to conserve resources, the de novo pathways are regulated both by allosteric enzymes and at the gene expression level. These essential, evolutionarily conserved biosynthetic and salvage pathways are found in both prokaryotes and eukaryotes. The pyrimidine nucleotide de novo biosynthetic pathway derives in part from the central metabolic precursors oxaloacetate and D-ribose 5-phosphate. L-aspartate, a precursor of pyrimidine ribonucleotides, is derived from oxaloacetate, which is generated in the TCA cycle. About This Pathway This superpathway illustrates the universal do novo biosynthetic route for producing pyrimidine ribonucleotides (CDP and UDP), and the most common route in which these ribonucleotides are converted to the deoxyribonucleotides, including the DNA-specific thymine deoxyribonucleoside triphosphate dTTP. This pathway is universal, and is found in archaea, bacteria, fungi, plants and animals. Deoxyribonucleotides are synthesized by reduction of ribonucleotides at the C2' position, which in this pathway is catalyzed by the rate-limiting enzyme EC 1.17.4.1, ribonucleoside-diphosphate reductase. Since this enzyme, which plays a central role in DNA replication and repair, can only perform the reduction of nucleoside-diphosphates, the conversion of the product of de novo biosynthesis, UMP, to a deoxyuridine form requires phosphorylation to UDP followed by reduction to dUDP. Likewise, reduction of the first cytidine-nucleotide that is formed de novo, CTP, to a deoxycytidine form requires dephosphorylation to CDP followed by reduction to dCDP. Formation of the DNA-specific end product dTTP requires reductive methylation of dUMP to dTMP by 5,10-methylenetetrahydropteroyl mono-L-glutamate catalyzed by thymidylate synthase (EC 2.1.1.45). The enzyme only accepts the mono-phosphorylated form dUMP. Thus, the first deoxyuridine nucleotide that is formed, dUDP, needs to be converted to the monophosphate form. This is done in two steps - phosphorylation to dUTP, followed by the removal of a diphosphate group, resulting in dUMP. Once dTMP is formed, two phosphorylations follow to form dTTP. The first step is catalyzed by the highly specific thymidylate kinase, while the second step is catalyzed by the broad substrate range enzyme nucleoside diphosphate kinase. In organisms that contain the enzyme dCTP deaminase (EC 3.5.4.13"), a second route forms dUMP from dCDP. dCDP is phosphorylated to dCTP, followed by deamination to dUTP and hydrolysis to dUMP (see pyrimidine deoxyribonucleotides de novo biosynthesis II).
